LPS lipid A biosynthesis in Cytobacillus firmus

Class: Bacterial outer membrane biogenesis. Proteins placed by automatic annotation (unreviewed entries).

Member: UDP-N-acetylglucosamine diphosphorylase (EC 2.7.7.23); glucosamine-1-phosphate N-acetyltransferase (EC 2.3.1.157). Genes: glmU (DFO70_12136, A0A366JJ86)
  N-acetyl-alpha-D-glucosamine 1-phosphate + UTP + H(+) = UDP-N-acetyl-alpha-D-glucosamine + diphosphate [RHEA:13509]
  alpha-D-glucosamine 1-phosphate + acetyl-CoA = N-acetyl-alpha-D-glucosamine 1-phosphate + CoA + H(+) [RHEA:13725]
